# Citrate cycle (TCA cycle) - Paenibacillus sabinae
KEGG pathway psab00020
Organism: Paenibacillus sabinae (Prokaryotes > Bacteria > Bacilli > Paenibacillus)
Derived from the reference map by orthology, which does not show that the pathway is active here.
Class: Metabolism > Carbohydrate metabolism

[Citrate cycle, first carbon oxidation, oxaloacetate => 2-oxoglutarate (module M00010, complete in this genome)]
(1) Oxaloacetate + Acetyl-CoA <=> Citrate. Citrate + CoA <=> Acetyl-CoA + H2O + Oxaloacetate (R00351, EC 2.3.3.1, 2.3.3.5). Catalysed by citrate synthase: PSAB_08610.
(2) Citrate <=> Isocitrate. Citrate <=> cis-Aconitate + H2O (R01325, EC 4.2.1.3). Catalysed by aconitate hydratase: PSAB_02840. Then: Isocitrate <=> cis-Aconitate + H2O (R01900, EC 4.2.1.3). Catalysed by aconitate hydratase: PSAB_02840. Alternatively: Citrate <=> Isocitrate (R01324, EC 4.2.1.3). Catalysed by aconitate hydratase: PSAB_02840.
(3) Isocitrate => 2-Oxoglutarate. Isocitrate + NADP+ <=> Oxalosuccinate + NADPH + H+ (R01899, EC 1.1.1.42). Catalysed by isocitrate dehydrogenase: PSAB_08615. Then: Oxalosuccinate <=> 2-Oxoglutarate + CO2 (R00268, EC 1.1.1.42). Catalysed by isocitrate dehydrogenase: PSAB_08615. Alternatively: Isocitrate + NADP+ <=> 2-Oxoglutarate + CO2 + NADPH + H+ (R00267, EC 1.1.1.42). Catalysed by isocitrate dehydrogenase: PSAB_08615.

[Pyruvate oxidation, pyruvate => acetyl-CoA (module M00307, complete in this genome)]
(1) Pyruvate + Thiamin diphosphate => 2-(alpha-Hydroxyethyl)thiamine diphosphate. Pyruvate + Thiamin diphosphate <=> 2-(alpha-Hydroxyethyl)thiamine diphosphate + CO2 (R00014, EC 1.2.4.1). Catalysed by pyruvate dehydrogenase E1 component subunit alpha: PSAB_13950; pyruvate dehydrogenase E1 component subunit beta: PSAB_13945.
(2) 2-(alpha-Hydroxyethyl)thiamine diphosphate + Enzyme N6-(lipoyl)lysine <=> [Dihydrolipoyllysine-residue acetyltransferase] S-acetyldihydrolipoyllysine + Thiamin diphosphate (R03270, EC 1.2.4.1). Catalysed by pyruvate dehydrogenase E1 component subunit alpha: PSAB_13950; pyruvate dehydrogenase E1 component subunit beta: PSAB_13945.
(3) [Dihydrolipoyllysine-residue acetyltransferase] S-acetyldihydrolipoyllysine <=> Acetyl-CoA + Enzyme N6-(dihydrolipoyl)lysine. Acetyl-CoA + Enzyme N6-(dihydrolipoyl)lysine <=> CoA + [Dihydrolipoyllysine-residue acetyltransferase] S-acetyldihydrolipoyllysine (R02569, EC 2.3.1.12). Catalysed by pyruvate dehydrogenase E2 component (dihydrolipoyllysine-residue acetyltransferase): PSAB_19915, PSAB_13940.
Alternative to steps 1-3: Pyruvate => Acetyl-CoA. Pyruvate + CoA + NAD+ <=> Acetyl-CoA + CO2 + NADH + H+ (R00209, EC 1.2.1.104). Catalysed by pyruvate dehydrogenase E1 component subunit alpha: PSAB_13950; pyruvate dehydrogenase E1 component subunit beta: PSAB_13945; dihydrolipoyl dehydrogenase: PSAB_13935, PSAB_19910, PSAB_16495; pyruvate dehydrogenase E2 component (dihydrolipoyllysine-residue acetyltransferase): PSAB_19915, PSAB_13940. Alternatively: 2 Reduced ferredoxin + Acetyl-CoA + CO2 + 2 H+ <=> 2 Oxidized ferredoxin + Pyruvate + CoA (R01196, EC 1.2.7.1). Catalysed by pyruvate ferredoxin oxidoreductase alpha subunit: PSAB_14305; pyruvate ferredoxin oxidoreductase gamma subunit: PSAB_14310.
(4) Enzyme N6-(dihydrolipoyl)lysine <=> Enzyme N6-(lipoyl)lysine. Enzyme N6-(dihydrolipoyl)lysine + NAD+ <=> Enzyme N6-(lipoyl)lysine + NADH + H+ (R07618, EC 1.8.1.4). Catalysed by dihydrolipoyl dehydrogenase: PSAB_13935, PSAB_19910, PSAB_16495.

[Citrate cycle (TCA cycle, Krebs cycle) (module M00009, partly present)]
(1) Acetyl-CoA + Oxaloacetate <=> Citrate. Reaction R00351 (PSAB_08610), as in step 1 of module M00010.
(2) Citrate <=> Isocitrate. Reaction R01325 (PSAB_02840), as in step 2 of module M00010. Then: Reaction R01900 (PSAB_02840), as in step 2 of module M00010. Alternatively: Reaction R01324 (PSAB_02840), as in step 2 of module M00010.
(3) Isocitrate => 2-Oxoglutarate. Reaction R01899 (PSAB_08615), as in step 3 of module M00010. Then: Reaction R00268 (PSAB_08615), as in step 3 of module M00010. Alternatively: Reaction R00267 (PSAB_08615), as in step 3 of module M00010.
(4) 2-Oxoglutarate + Enzyme N6-(lipoyl)lysine => [Dihydrolipoyllysine-residue succinyltransferase] S-succinyldihydrolipoyllysine. 2-Oxoglutarate + Thiamin diphosphate <=> 3-Carboxy-1-hydroxypropyl-ThPP + CO2 (R00621, EC 1.2.4.2). Catalysed by 2-oxoglutarate dehydrogenase E1 component: PSAB_01510. Then: 3-Carboxy-1-hydroxypropyl-ThPP + Enzyme N6-(lipoyl)lysine <=> [Dihydrolipoyllysine-residue succinyltransferase] S-succinyldihydrolipoyllysine + Thiamin diphosphate (R03316, EC 1.2.4.2). Catalysed by 2-oxoglutarate dehydrogenase E1 component: PSAB_01510. Alternatively: 2-Oxoglutarate + Enzyme N6-(lipoyl)lysine <=> [Dihydrolipoyllysine-residue succinyltransferase] S-succinyldihydrolipoyllysine + CO2 (R01700, EC 1.2.4.2). Catalysed by 2-oxoglutarate dehydrogenase E1 component: PSAB_01510.
(5) [Dihydrolipoyllysine-residue succinyltransferase] S-succinyldihydrolipoyllysine <=> Succinyl-CoA + Enzyme N6-(dihydrolipoyl)lysine. Reaction R02570. No gene is listed for this step.
(6) Enzyme N6-(dihydrolipoyl)lysine <=> Enzyme N6-(lipoyl)lysine. Reaction R07618 (PSAB_13935, PSAB_19910, PSAB_16495), as in step 4 of module M00307.
(7) Succinyl-CoA <=> Succinate. ATP + Succinate + CoA <=> ADP + Orthophosphate + Succinyl-CoA (R00405, EC 6.2.1.5). Catalysed by succinyl-CoA synthetase alpha subunit: PSAB_14860; succinyl-CoA synthetase beta subunit: sucC (PSAB_14865).
(8) Succinate <=> Fumarate. Quinone + Succinate <=> Hydroquinone + Fumarate (R02164, EC 1.3.5.1). Catalysed by succinate dehydrogenase flavoprotein subunit: sdhA (PSAB_19275); succinate dehydrogenase iron-sulfur subunit: sdhB (PSAB_19270); succinate dehydrogenase cytochrome b subunit: PSAB_19280.
(9) Fumarate <=> (S)-Malate. (S)-Malate <=> Fumarate + H2O (R01082, EC 4.2.1.2). Catalysed by fumarate hydratase, class I: PSAB_08665; fumarate hydratase, class II: fumC (PSAB_07630).
(10) (S)-Malate => Oxaloacetate. (S)-Malate + Quinone <=> Oxaloacetate + Hydroquinone (R00361, EC 1.1.5.4). Catalysed by malate dehydrogenase (quinone): PSAB_23805.

[Modules complete in this genome]
Citrate cycle, first carbon oxidation, oxaloacetate => 2-oxoglutarate (M00010)
Pyruvate oxidation, pyruvate => acetyl-CoA (M00307)
